Pathway: Arginine and proline metabolism - Melittangium boletus
KEGG pathway mbd00330
Organism: Melittangium boletus (Prokaryotes > Bacteria > Myxococcota > Melittangium)
Derived from the reference map by orthology, which does not show that the pathway is active here.
Class: Metabolism > Amino acid metabolism

Polyamine biosynthesis, arginine => agmatine => putrescine => spermidine (module M00133, complete in this genome):
Step 1: L-Arginine => Agmatine. L-Arginine <=> Agmatine + CO2 (R00566, EC 4.1.1.19). Catalysed by arginine decarboxylase: MEBOL_000391.
Step 2: Agmatine => Putrescine. Agmatine + H2O <=> Putrescine + Urea (R01157, EC 3.5.3.11). Catalysed by agmatinase: MEBOL_007867.
Step 3: New starting compound: S-Adenosyl-L-methionine => S-Adenosylmethioninamine. S-Adenosyl-L-methionine + H+ <=> S-Adenosylmethioninamine + CO2 (R00178, EC 4.1.1.50). Catalysed by S-adenosylmethionine decarboxylase: MEBOL_004664.
Step 4: S-Adenosylmethioninamine + Putrescine => Spermidine. S-Adenosylmethioninamine + Putrescine <=> 5'-Methylthioadenosine + Spermidine (R01920, EC 2.5.1.16). Catalysed by spermidine synthase: MEBOL_007557, MEBOL_004668, MEBOL_006844, MEBOL_006845, MEBOL_006916, MEBOL_006535.

Proline biosynthesis, glutamate => proline (module M00015, complete in this genome):
Step 1: L-Glutamate => L-Glutamyl 5-phosphate. ATP + L-Glutamate <=> ADP + L-Glutamyl 5-phosphate (R00239, EC 2.7.2.11). Catalysed by glutamate 5-kinase: MEBOL_004861.
Step 2: L-Glutamyl 5-phosphate => L-Glutamate 5-semialdehyde. L-Glutamate 5-semialdehyde + Orthophosphate + NADP+ <=> L-Glutamyl 5-phosphate + NADPH + H+ (R03313, EC 1.2.1.41). Catalysed by glutamate-5-semialdehyde dehydrogenase: MEBOL_004696.
Step 3: L-Glutamate 5-semialdehyde <=> (S)-1-Pyrroline-5-carboxylate. L-Glutamate 5-semialdehyde <=> (S)-1-Pyrroline-5-carboxylate + H2O (R03314). Non-enzymatic.
Step 4: (S)-1-Pyrroline-5-carboxylate <=> L-Proline. L-Proline + NADP+ <=> (S)-1-Pyrroline-5-carboxylate + NADPH + H+ (R01251, EC 1.5.1.2). Catalysed by pyrroline-5-carboxylate reductase: MEBOL_000066.

Proline degradation, proline => glutamate (module M00970, complete in this genome):
Step 1: L-Proline => (S)-1-Pyrroline-5-carboxylate. L-Proline + Quinone <=> (S)-1-Pyrroline-5-carboxylate + Hydroquinone (R01253, EC 1.5.5.2). Catalysed by proline dehydrogenase: MEBOL_003098.
Step 2: (S)-1-Pyrroline-5-carboxylate <=> L-Glutamate 5-semialdehyde. L-Glutamate 5-semialdehyde <=> (S)-1-Pyrroline-5-carboxylate + H2O (R03314). Non-enzymatic.
Step 3: L-Glutamate 5-semialdehyde => L-Glutamate. L-Glutamate 5-semialdehyde + NADP+ + H2O <=> L-Glutamate + NADPH + H+ (R13148, EC 1.2.1.88). Catalysed by 1-pyrroline-5-carboxylate dehydrogenase: MEBOL_001586.

Further reactions:
* L-Arginine => N2-Succinyl-L-arginine. Succinyl-CoA + L-Arginine <=> CoA + N2-Succinyl-L-arginine (R00832, EC 2.3.1.109). Catalysed by arginine N-succinyltransferase: MEBOL_002160.
* N2-Succinyl-L-arginine => N2-Succinyl-L-ornithine. N2-Succinyl-L-arginine + 2 H2O <=> N2-Succinyl-L-ornithine + CO2 + 2 Ammonia (R04189, EC 3.5.3.23). Catalysed by succinylarginine dihydrolase: MEBOL_004470.
* N4-Acetylaminobutanal => 4-Acetamidobutanoate. N4-Acetylaminobutanal + NAD+ + H2O <=> 4-Acetamidobutanoate + NADH + H+ (R05050, EC 1.2.1.3). Catalysed by aldehyde dehydrogenase (NAD+): MEBOL_004089.
* (S)-1-Pyrroline-5-carboxylate <=> L-Proline. L-Proline + NAD+ <=> (S)-1-Pyrroline-5-carboxylate + NADH + H+ (R01248, EC 1.5.1.2). Catalysed by pyrroline-5-carboxylate reductase: MEBOL_000066.
* 4-Guanidinobutanamide => 4-Guanidinobutanoate. 4-Guanidinobutanamide + H2O <=> 4-Guanidinobutanoate + Ammonia (R03180, EC 3.5.1.4). Catalysed by amidase: MEBOL_006098, MEBOL_006338.
* N-Carbamoylputrescine => Putrescine. N-Carbamoylputrescine + H2O <=> Putrescine + CO2 + Ammonia (R01152, EC 3.5.1.53). Catalysed by N-carbamoylputrescine amidase: MEBOL_007618.
* 4-Aminobutyraldehyde => 4-Aminobutanoate. 4-Aminobutyraldehyde + NADP+ + H2O <=> 4-Aminobutanoate + NADPH + H+ (R01986, EC 1.2.1.3). Catalysed by aldehyde dehydrogenase (NAD+): MEBOL_004089.
* 4-Aminobutyraldehyde => 4-Aminobutanoate. 4-Aminobutyraldehyde + NAD+ + H2O <=> 4-Aminobutanoate + NADH + H+ (R02549, EC 1.2.1.3). Catalysed by aldehyde dehydrogenase (NAD+): MEBOL_004089.
* Creatinine <=> Creatine. Creatinine + H2O <=> Creatine (R01884, EC 3.5.2.10). Catalysed by creatinine amidohydrolase: MEBOL_005253.
* L-Glutamate 5-semialdehyde => L-Glutamate. L-Glutamate 5-semialdehyde + NAD+ + H2O <=> L-Glutamate + NADH + H+ (R00245, EC 1.2.1.88). Catalysed by 1-pyrroline-5-carboxylate dehydrogenase: MEBOL_001586.
* (S)-1-Pyrroline-5-carboxylate => L-Glutamate. (S)-1-Pyrroline-5-carboxylate + NAD+ + 2 H2O <=> L-Glutamate + NADH + H+ (R00707, EC 1.2.1.88). Catalysed by 1-pyrroline-5-carboxylate dehydrogenase: MEBOL_001586.
* L-1-Pyrroline-3-hydroxy-5-carboxylate => Hydroxyproline. Hydroxyproline + NAD+ <=> L-1-Pyrroline-3-hydroxy-5-carboxylate + NADH + H+ (R03291, EC 1.5.1.2). Catalysed by pyrroline-5-carboxylate reductase: MEBOL_000066.
* L-1-Pyrroline-3-hydroxy-5-carboxylate => Hydroxyproline. Hydroxyproline + NADP+ <=> L-1-Pyrroline-3-hydroxy-5-carboxylate + NADPH + H+ (R03293, EC 1.5.1.2). Catalysed by pyrroline-5-carboxylate reductase: MEBOL_000066.
* L-4-Hydroxyglutamate semialdehyde => L-erythro-4-Hydroxyglutamate. L-erythro-4-Hydroxyglutamate + NADH + H+ <=> L-4-Hydroxyglutamate semialdehyde + NAD+ + H2O (R05051, EC 1.2.1.88). Catalysed by 1-pyrroline-5-carboxylate dehydrogenase: MEBOL_001586.
* L-erythro-4-Hydroxyglutamate => (4R)-4-Hydroxy-2-oxoglutarate. L-erythro-4-Hydroxyglutamate + 2-Oxoglutarate <=> (4R)-4-Hydroxy-2-oxoglutarate + L-Glutamate (R05052, EC 2.6.1.1). Catalysed by aspartate aminotransferase: MEBOL_004017, MEBOL_007718.
* L-1-Pyrroline-3-hydroxy-5-carboxylate => L-erythro-4-Hydroxyglutamate. L-1-Pyrroline-3-hydroxy-5-carboxylate + NAD+ + 2 H2O <=> L-erythro-4-Hydroxyglutamate + NADH + H+ (R04444, EC 1.2.1.88). Catalysed by 1-pyrroline-5-carboxylate dehydrogenase: MEBOL_001586.
* L-1-Pyrroline-3-hydroxy-5-carboxylate => L-erythro-4-Hydroxyglutamate. L-1-Pyrroline-3-hydroxy-5-carboxylate + NADP+ + 2 H2O <=> L-erythro-4-Hydroxyglutamate + NADPH + H+ (R04445, EC 1.2.1.88). Catalysed by 1-pyrroline-5-carboxylate dehydrogenase: MEBOL_001586.
* Peptide => L-Proline. Peptide + H2O <=> L-Proline + Peptide (R00135, EC 3.4.11.5). Catalysed by proline iminopeptidase: MEBOL_002087.

Compounds on the reference map, across all species:
Peptide; S-Adenosyl-L-methionine; Pyruvate; L-Glutamate; Glyoxylate; L-Arginine; L-Ornithine; Urea; Putrescine; L-Proline; Agmatine; Sarcosine; p-Coumaroyl-CoA; Creatine; Spermidine; 4-Aminobutanoate; Feruloyl-CoA; 5-Aminopentanoate; N-Carbamoylputrescine; L-Aspartate 4-semialdehyde; Nitric oxide; 4-Aminobutyraldehyde; Guanidinoacetate; Spermine; D-Proline; Creatinine; Homocarnosine; 1,3-Diaminopropane; 4-Guanidinobutanoate; N-Carbamoylsarcosine; 5-Amino-2-oxopentanoic acid; S-Adenosylmethioninamine; Hydroxyproline; L-Glutamate 5-semialdehyde; N-Acetyl-L-glutamate 5-semialdehyde; Nopaline; Phosphocreatine; N-Methylhydantoin; 4-Guanidinobutanal; N-Acetylputrescine; 4-Acetamidobutanoate; 4-Guanidinobutanamide; Phosphoguanidinoacetate; L-Glutamyl 5-phosphate; N2-Succinyl-L-arginine; Norspermidine; N2-Succinyl-L-ornithine; 1-Pyrroline-2-carboxylate; 5-Guanidino-2-oxopentanoate; (S)-1-Pyrroline-5-carboxylate; Octopine; L-1-Pyrroline-3-hydroxy-5-carboxylate; trans-3-Hydroxy-L-proline; N-Succinyl-L-glutamate; N-Succinyl-L-glutamate 5-semialdehyde; N(omega)-Hydroxyarginine; N4-Acetylaminobutanal; L-4-Hydroxyglutamate semialdehyde; L-Arginine phosphate; (4R)-4-Hydroxy-2-oxoglutarate; L-erythro-4-Hydroxyglutamate; Feruloylputrescine; gamma-L-Glutamylputrescine; gamma-Glutamyl-gamma-aminobutyraldehyde; 4-(L-gamma-Glutamylamino)butanoate; Carboxyspermidine; Carboxynorspermidine; p-Coumaroylputrescine; cis-3-Hydroxy-L-proline

Modules complete in this genome:
* Polyamine biosynthesis, arginine => agmatine => putrescine => spermidine (M00133)
* Proline biosynthesis, glutamate => proline (M00015)
* Proline degradation, proline => glutamate (M00970)

Related pathways:
* Citrate cycle (TCA cycle); Arginine biosynthesis; Alanine, aspartate and glutamate metabolism; Glycine, serine and threonine metabolism; Cysteine and methionine metabolism; Lysine degradation; beta-Alanine metabolism; D-Amino acid metabolism; Glutathione metabolism; Glyoxylate and dicarboxylate metabolism; Butanoate metabolism; Pantothenate and CoA biosynthesis
